A KEGG organism pathway
Organism: Corynebacterium zhongnanshanii (Prokaryotes > Bacteria > Actinomycetota > Corynebacterium)
Projected from a reference pathway through KEGG orthologs, so not all of it need apply to this organism.

Reactions
- L-Tyrosine => L-Tyrosyl-tRNA(Tyr). ATP + L-Tyrosine + tRNA(Tyr) <=> AMP + Diphosphate + L-Tyrosyl-tRNA(Tyr) (R02918, EC 6.1.1.1). Catalysed by tyrosyl-tRNA synthetase: IAU67_03870.
- L-Alanine => L-Alanyl-tRNA. ATP + L-Alanine + tRNA(Ala) <=> AMP + Diphosphate + L-Alanyl-tRNA (R03038, EC 6.1.1.7). Catalysed by alanyl-tRNA synthetase: alaS (IAU67_04735).
- L-Arginine => L-Arginyl-tRNA(Arg). ATP + L-Arginine + tRNA(Arg) <=> AMP + Diphosphate + L-Arginyl-tRNA(Arg) (R03646, EC 6.1.1.19). Catalysed by arginyl-tRNA synthetase: IAU67_06135.
- L-Asparaginyl-tRNA(Asn) => L-Aspartyl-tRNA(Asn). L-Asparaginyl-tRNA(Asn) + L-Glutamate + Orthophosphate + ADP <=> L-Aspartyl-tRNA(Asn) + L-Glutamine + ATP + H2O (R04212, EC 6.3.5.6). Catalysed by aspartyl-tRNA(Asn)/glutamyl-tRNA(Gln) amidotransferase subunit A: gatA (IAU67_05920); aspartyl-tRNA(Asn)/glutamyl-tRNA(Gln) amidotransferase subunit B: gatB (IAU67_05895); aspartyl-tRNA(Asn)/glutamyl-tRNA(Gln) amidotransferase subunit C: gatC (IAU67_05925).
- L-Cysteine => L-Cysteinyl-tRNA(Cys). ATP + L-Cysteine + tRNA(Cys) <=> AMP + Diphosphate + L-Cysteinyl-tRNA(Cys) (R03650, EC 6.1.1.16). Catalysed by cysteinyl-tRNA synthetase: IAU67_01640.
- Glutaminyl-tRNA => L-Glutamyl-tRNA(Gln). Glutaminyl-tRNA + L-Glutamate + Orthophosphate + ADP <=> L-Glutamyl-tRNA(Gln) + L-Glutamine + ATP + H2O (R03905, EC 6.3.5.7). Catalysed by aspartyl-tRNA(Asn)/glutamyl-tRNA(Gln) amidotransferase subunit A: gatA; aspartyl-tRNA(Asn)/glutamyl-tRNA(Gln) amidotransferase subunit B: gatB; aspartyl-tRNA(Asn)/glutamyl-tRNA(Gln) amidotransferase subunit C: gatC.
- Glycine => Glycyl-tRNA(Gly). ATP + Glycine + tRNA(Gly) <=> AMP + Diphosphate + Glycyl-tRNA(Gly) (R03654, EC 6.1.1.14). Catalysed by glycyl-tRNA synthetase: IAU67_02915.
- L-Histidine => L-Histidyl-tRNA(His). ATP + L-Histidine + tRNA(His) <=> AMP + Diphosphate + L-Histidyl-tRNA(His) (R03655, EC 6.1.1.21). Catalysed by histidyl-tRNA synthetase: IAU67_04760.
- L-Isoleucine => L-Isoleucyl-tRNA(Ile). ATP + L-Isoleucine + tRNA(Ile) <=> AMP + Diphosphate + L-Isoleucyl-tRNA(Ile) (R03656, EC 6.1.1.5). Catalysed by isoleucyl-tRNA synthetase: IAU67_03440.
- L-Leucine => L-Leucyl-tRNA. ATP + L-Leucine + tRNA(Leu) <=> AMP + Diphosphate + L-Leucyl-tRNA (R03657, EC 6.1.1.4). Catalysed by leucyl-tRNA synthetase: IAU67_09735.
- L-Lysine => L-Lysyl-tRNA. ATP + L-Lysine + tRNA(Lys) <=> AMP + Diphosphate + L-Lysyl-tRNA (R03658, EC 6.1.1.6). Catalysed by lysyl-tRNA synthetase, class II: lysS (IAU67_01530), lysX (IAU67_05495).
- L-Methionine => L-Methionyl-tRNA. ATP + L-Methionine + tRNA(Met) <=> AMP + Diphosphate + L-Methionyl-tRNA (R03659, EC 6.1.1.10). Catalysed by methionyl-tRNA synthetase: IAU67_06950.
- L-Methionyl-tRNA + 10-Formyltetrahydrofolate <=> Tetrahydrofolate + N-Formylmethionyl-tRNA (R03940, EC 2.1.2.9). Catalysed by methionyl-tRNA formyltransferase: IAU67_04610, IAU67_08115.
- L-Phenylalanine => L-Phenylalanyl-tRNA(Phe). ATP + L-Phenylalanine + tRNA(Phe) <=> AMP + Diphosphate + L-Phenylalanyl-tRNA(Phe) (R03660, EC 6.1.1.20). Catalysed by phenylalanyl-tRNA synthetase alpha chain: pheS (IAU67_03810); phenylalanyl-tRNA synthetase beta chain: IAU67_03815.
- L-Proline => L-Prolyl-tRNA(Pro). ATP + L-Proline + tRNA(Pro) <=> AMP + Diphosphate + L-Prolyl-tRNA(Pro) (R03661, EC 6.1.1.15). Catalysed by prolyl-tRNA synthetase: IAU67_05250.
- L-Serine => L-Seryl-tRNA(Ser). ATP + L-Serine + tRNA(Ser) <=> AMP + Diphosphate + L-Seryl-tRNA(Ser) (R03662, EC 6.1.1.11). Catalysed by seryl-tRNA synthetase: serS (IAU67_08370).
- L-Threonine => L-Threonyl-tRNA(Thr). ATP + L-Threonine + tRNA(Thr) <=> AMP + Diphosphate + L-Threonyl-tRNA(Thr) (R03663, EC 6.1.1.3). Catalysed by threonyl-tRNA synthetase: IAU67_04855.
- L-Tryptophan => L-Tryptophanyl-tRNA(Trp). ATP + L-Tryptophan + tRNA(Trp) <=> AMP + Diphosphate + L-Tryptophanyl-tRNA(Trp) (R03664, EC 6.1.1.2). Catalysed by tryptophanyl-tRNA synthetase: trpS (IAU67_07670).
- L-Valine => L-Valyl-tRNA(Val). ATP + L-Valine + tRNA(Val) <=> AMP + Diphosphate + L-Valyl-tRNA(Val) (R03665, EC 6.1.1.9). Catalysed by valyl-tRNA synthetase: IAU67_02650.
- L-Aspartate => L-Aspartyl-tRNA(Asp). tRNA(Asp) + L-Aspartate + ATP <=> L-Aspartyl-tRNA(Asp) + Diphosphate + AMP (R05577, EC 6.1.1.12). Catalysed by aspartyl-tRNA synthetase: aspS (IAU67_04750).
- L-Glutamate => L-Glutamyl-tRNA(Glu). tRNA(Glu) + L-Glutamate + ATP <=> L-Glutamyl-tRNA(Glu) + Diphosphate + AMP (R05578, EC 6.1.1.17). Catalysed by glutamyl-tRNA synthetase: IAU67_05705, IAU67_09655.
- L-Serine => L-Seryl-tRNA(Sec). ATP + L-Serine + tRNA(Sec) <=> AMP + Diphosphate + L-Seryl-tRNA(Sec) (R08218, EC 6.1.1.11). Catalysed by seryl-tRNA synthetase: serS.

Other genes on the map
- IAU67_00070: tRNA-Ala [K14218]
- IAU67_00075: tRNA-Ala [K14218]
- IAU67_02325: tRNA-Ala [K14218]
- IAU67_00690: tRNA-Arg [K14219]
- IAU67_00695: tRNA-Arg [K14219]
- IAU67_02180: tRNA-Arg [K14219]
- IAU67_02535: tRNA-Arg [K14219]
- IAU67_06140: tRNA-Arg [K14219]
- IAU67_02970: tRNA-Asn [K14220]
- IAU67_01910: tRNA-Asp [K14221]
- IAU67_01915: tRNA-Asp [K14221]
- IAU67_04880: tRNA-Cys [K14222]
- IAU67_05700: tRNA-Gln [K14223]
- IAU67_01905: tRNA-Glu [K14224]
- IAU67_05650: tRNA-Glu [K14224]
- IAU67_05695: tRNA-Glu [K14224]
- IAU67_02595: tRNA-Gly [K14225]
- IAU67_04875: tRNA-Gly [K14225]
- IAU67_04885: tRNA-Gly [K14225]
- IAU67_04895: tRNA-Gly [K14225]
- IAU67_02490: tRNA-His [K14226]
- IAU67_00065: tRNA-Ile [K14227]
- IAU67_02450: tRNA-Leu [K14228]
- IAU67_03675: tRNA-Leu [K14228]
- IAU67_04365: tRNA-Leu [K14228]
- IAU67_06665: tRNA-Leu [K14228]
- IAU67_09695: tRNA-Leu [K14228]
- IAU67_01900: tRNA-Lys [K14229]
- IAU67_02475: tRNA-Lys [K14229]
- IAU67_02980: tRNA-Ile [K14230]
- IAU67_07240: tRNA-Met [K14230]
- IAU67_08595: tRNA-Met [K14230]
- IAU67_01920: tRNA-Phe [K14231]
- IAU67_02610: tRNA-Pro [K14232]
- IAU67_04040: tRNA-Pro [K14232]
- IAU67_09470: tRNA-Pro [K14232]
- IAU67_00385: tRNA-Ser [K14233]
- IAU67_00685: tRNA-Ser [K14233]
- IAU67_08560: tRNA-Ser [K14233]
- IAU67_09620: tRNA-Ser [K14233]
- IAU67_01710: tRNA-Thr [K14234]
- IAU67_08600: tRNA-Thr [K14234]
- IAU67_09255: tRNA-Thr [K14234]
- IAU67_00700: tRNA-Trp [K14235]
- IAU67_08605: tRNA-Tyr [K14236]
- IAU67_03025: tRNA-Val [K14237]
- IAU67_04890: tRNA-Val [K14237]
- IAU67_04900: tRNA-Val [K14237]

Name of this pathway: Aminoacyl-tRNA biosynthesis - Corynebacterium zhongnanshanii
KEGG pathway czo00970
Class: Genetic Information Processing > Translation
